UDP-alpha-D-glucuronate biosynthesis in Leptospira perdikensis

Class: Nucleotide-sugar biosynthesis. Proteins placed by automatic annotation (unreviewed entries).

Sub-pathway: UDP-alpha-D-glucuronate from UDP-alpha-D-glucose
Step 1 of 1: UDP-glucose 6-dehydrogenase (EC 1.1.1.22). Genes: EHQ49_06385 (A0A4R9JK50)
  UDP-alpha-D-glucose + 2 NAD(+) + H2O = UDP-alpha-D-glucuronate + 2 NADH + 3 H(+) [RHEA:23596]
